MapMan bin: External stimuli response > light > UV-B light > transcriptional regulator (HY5)
Species: Triticum dicoccoides
Database: MapMan bin assignment (PLAZA 5.0)
Identifier: 26.1.3.2
Parent bin: External stimuli response > light > UV-B light

Genes assigned to this bin (5):
TRIDC6BG032200 LOC119267389 LOC119331663 TRIDC3BG020970 TRIDC6AG026000
